Hydrogen sulfide biosynthesis in Microbispora cellulosiformans

Class: Sulfur metabolism. Proteins placed by automatic annotation (unreviewed entries).

Sub-pathway: sulfite from sulfate
Step 2 of 3: adenylyl-sulfate kinase (EC 2.7.1.25). Genes: cysC (F5972_28250, A0A5J5JY58)
  adenosine 5'-phosphosulfate + ATP = 3'-phosphoadenylyl sulfate + ADP + H(+) [RHEA:24152]
